Phosphatidylethanolamine biosynthesis in Streptomyces aidingensis

Class: Phospholipid metabolism. Proteins placed by automatic annotation (unreviewed entries).

Sub-pathway: phosphatidylethanolamine from CDP-diacylglycerol
Step 2 of 2: phosphatidylserine decarboxylase (EC 4.1.1.65). Genes: psd (SAMN05421773_103229, A0A1I1IYY2)
  a 1,2-diacyl-sn-glycero-3-phospho-L-serine + H(+) = a 1,2-diacyl-sn-glycero-3-phosphoethanolamine + CO2 [RHEA:20828]
